Pathway: Cysteine and methionine metabolism - Acetoanaerobium noterae
KEGG pathway anot00270
Organism: Acetoanaerobium noterae (Prokaryotes > Bacteria > Clostridia > Acetoanaerobium)
Derived from the reference map by orthology, which does not show that the pathway is active here.
Only part of this genome's gene assignments is listed here.
Class: Metabolism > Amino acid metabolism

Cysteine and methionine are sulfur-containing amino acids. Cysteine is synthesized from serine through different pathways in different organism groups. In bacteria and plants, cysteine is converted from serine (via acetylserine) by transfer of hydrogen sulfide. In animals, methionine-derived homocysteine is used as sulfur source and its condensation product with serine (cystathionine) is converted to cysteine. Cysteine is metabolized to pyruvate in multiple routes. Methionine is an essential amino acid, which animals cannot synthesize. In bacteria and plants, methionine is synthesized from aspartate. S-Adenosylmethionine (SAM), synthesized from methionine and ATP, is a methyl group donor in many important transfer reactions including DNA methylation for regulation of gene expression. SAM may also be used to regenerate methionine in the methionine salvage pathway.

Cysteine biosynthesis, serine => cysteine (module M00021, complete in this genome)
(1) L-Serine <=> O-Acetyl-L-serine. L-Serine + Acetyl-CoA <=> O-Acetyl-L-serine + CoA (R00586, EC 2.3.1.30). Catalysed by serine O-acetyltransferase: cysE (ANDSL2_21830).
(2) O-Acetyl-L-serine + Hydrogen sulfide => L-Cysteine. O-Acetyl-L-serine + Hydrogen sulfide <=> L-Cysteine + Acetate (R00897, EC 2.5.1.47). Catalysed by cysteine synthase: cysK (ANDSL2_21840).

Further reactions
- L-Methionine => S-Adenosyl-L-methionine. Orthophosphate + Diphosphate + S-Adenosyl-L-methionine <=> ATP + L-Methionine + H2O (R00177, EC 2.5.1.6). Catalysed by S-adenosylmethionine synthetase: metK (ANDSL2_22910).
- S-Adenosyl-L-methionine => S-Adenosylmethioninamine. S-Adenosyl-L-methionine + H+ <=> S-Adenosylmethioninamine + CO2 (R00178, EC 4.1.1.50). Catalysed by S-adenosylmethionine decarboxylase: speH (ANDSL2_00500).
- 5'-Methylthioadenosine => 5-Methylthio-D-ribose. 5'-Methylthioadenosine + H2O <=> Adenine + 5-Methylthio-D-ribose (R01401, EC 3.2.2.9). Catalysed by adenosylhomocysteine nucleosidase: mtnN (ANDSL2_18470).
- 5-Methylthio-D-ribose => S-Methyl-5-thio-D-ribose 1-phosphate. ATP + 5-Methylthio-D-ribose <=> ADP + S-Methyl-5-thio-D-ribose 1-phosphate (R04143, EC 2.7.1.100). Catalysed by 5-methylthioribose kinase: drdK_1 (ANDSL2_03520), drdK_2 (ANDSL2_06800).
- S-Methyl-5-thio-D-ribose 1-phosphate <=> S-Methyl-5-thio-D-ribulose 1-phosphate (R04420, EC 5.3.1.23). Catalysed by methylthioribose-1-phosphate isomerase: mtnA (ANDSL2_03510), drdI (ANDSL2_06810).
- L-Aspartate => 4-Phospho-L-aspartate. ATP + L-Aspartate <=> ADP + 4-Phospho-L-aspartate (R00480, EC 2.7.2.4). Catalysed by aspartate kinase: yclM (ANDSL2_13810).
- 4-Phospho-L-aspartate => L-Aspartate 4-semialdehyde. L-Aspartate 4-semialdehyde + Orthophosphate + NADP+ <=> 4-Phospho-L-aspartate + NADPH + H+ (R02291, EC 1.2.1.11). Catalysed by aspartate-semialdehyde dehydrogenase: asd2 (ANDSL2_00170).
- L-Homoserine => O-Phospho-L-homoserine. ATP + L-Homoserine <=> ADP + O-Phospho-L-homoserine (R01771, EC 2.7.1.39). Catalysed by homoserine kinase: thrB (ANDSL2_23540).
- S-Adenosyl-L-homocysteine => S-Ribosyl-L-homocysteine. S-Adenosyl-L-homocysteine + H2O <=> S-Ribosyl-L-homocysteine + Adenine (R00194, EC 3.2.2.9). Catalysed by adenosylhomocysteine nucleosidase: mtnN.
- D-Cysteine => Pyruvate. D-Cysteine + H2O <=> Hydrogen sulfide + Ammonia + Pyruvate (R01874, EC 4.4.1.15). Catalysed by D-cysteine desulfhydrase: cuyA (ANDSL2_19470).
- O-Phospho-L-serine => L-Cysteine. O-Phospho-L-serine + Hydrogen sulfide <=> L-Cysteine + Orthophosphate (R07274, EC 2.5.1.47). Catalysed by cysteine synthase: cysK.

Modules complete in this genome
- Cysteine biosynthesis, serine => cysteine (M00021)
